Folate biosynthesis - Skermanella mucosa
KEGG pathway smuc00790
Organism: Skermanella mucosa (Prokaryotes > Bacteria > Alphaproteobacteria > Skermanella)
Projected from a reference pathway through KEGG orthologs, so not all of it need apply to this organism.
Class: Metabolism > Metabolism of cofactors and vitamins

PreQ1 biosynthesis, GTP => 7-Aminomethyl-7-deazaguanine (module M00988, complete in this genome)
1. GTP => Formamidopyrimidine nucleoside triphosphate. GTP + H2O <=> Formamidopyrimidine nucleoside triphosphate (R00428, EC 3.5.4.16). Catalysed by GTP cyclohydrolase IA: folE (JL100_023460).
2. Formamidopyrimidine nucleoside triphosphate => 2,5-Diaminopyrimidine nucleoside triphosphate. Formamidopyrimidine nucleoside triphosphate + H2O <=> 2,5-Diaminopyrimidine nucleoside triphosphate + Formate (R05046, EC 3.5.4.16). Catalysed by GTP cyclohydrolase IA: folE.
3. 2,5-Diaminopyrimidine nucleoside triphosphate <=> 2,5-Diamino-6-(5'-triphosphoryl-3',4'-trihydroxy-2'-oxopentyl)-amino-4-oxopyrimidine (R05048, EC 3.5.4.16). Catalysed by GTP cyclohydrolase IA: folE.
4. 2,5-Diamino-6-(5'-triphosphoryl-3',4'-trihydroxy-2'-oxopentyl)-amino-4-oxopyrimidine => 7,8-Dihydroneopterin 3'-triphosphate. 7,8-Dihydroneopterin 3'-triphosphate + H2O <=> 2,5-Diamino-6-(5'-triphosphoryl-3',4'-trihydroxy-2'-oxopentyl)-amino-4-oxopyrimidine (R04639, EC 3.5.4.16). Catalysed by GTP cyclohydrolase IA: folE.
5. 7,8-Dihydroneopterin 3'-triphosphate => 6-Carboxy-5,6,7,8-tetrahydropterin. 7,8-Dihydroneopterin 3'-triphosphate + H2O <=> 6-Carboxy-5,6,7,8-tetrahydropterin + Acetaldehyde + Triphosphate (R09959, EC 4.1.2.50). Catalysed by 6-pyruvoyltetrahydropterin/6-carboxytetrahydropterin synthase: JL100_001310.
6. 6-Carboxy-5,6,7,8-tetrahydropterin => 7-Carboxy-7-carbaguanine. 6-Carboxy-5,6,7,8-tetrahydropterin <=> 7-Carboxy-7-carbaguanine + Ammonia (R10002, EC 4.3.99.3). Catalysed by 7-carboxy-7-deazaguanine synthase: queE (JL100_016120).
7. 7-Carboxy-7-carbaguanine => 7-Cyano-7-carbaguanine. 2 ATP + Ammonia + 7-Carboxy-7-carbaguanine <=> 2 AMP + 2 Diphosphate + 7-Cyano-7-carbaguanine (R09978, EC 6.3.4.20). Catalysed by 7-cyano-7-deazaguanine synthase: queC (JL100_016115).
8. 7-Cyano-7-carbaguanine => 7-Aminomethyl-7-carbaguanine. 7-Aminomethyl-7-carbaguanine + 2 NADP+ <=> 7-Cyano-7-carbaguanine + 2 NADPH + 2 H+ (R07605, EC 1.7.1.13). Catalysed by 7-cyano-7-deazaguanine reductase: queF (JL100_001955).

Molybdenum cofactor biosynthesis, GTP => molybdenum cofactor (module M00880, complete in this genome)
1. GTP => (8S)-3',8-Cyclo-7,8-dihydroguanosine 5'-triphosphate. GTP + S-Adenosyl-L-methionine + Reduced acceptor <=> (8S)-3',8-Cyclo-7,8-dihydroguanosine 5'-triphosphate + 5'-Deoxyadenosine + L-Methionine + Acceptor (R09394, EC 4.1.99.22). Catalysed by GTP 3',8-cyclase: moaA (JL100_007765).
2. (8S)-3',8-Cyclo-7,8-dihydroguanosine 5'-triphosphate => Precursor Z. (8S)-3',8-Cyclo-7,8-dihydroguanosine 5'-triphosphate + H2O <=> Precursor Z + Diphosphate (R11372, EC 4.6.1.17). Catalysed by cyclic pyranopterin monophosphate synthase: moaC (JL100_012345).
3. Precursor Z => Molybdopterin. Precursor Z + 2 Thiocarboxy-[sulfur-carrier protein] <=> Molybdopterin + 2 Sulfur-carrier protein (R09395, EC 2.8.1.12). Catalysed by molybdopterin synthase catalytic subunit: JL100_021125.
4. Molybdopterin => Adenylated molybdopterin. ATP + Molybdopterin <=> Diphosphate + Adenylated molybdopterin (R09726, EC 2.7.7.75). Catalysed by molybdopterin adenylyltransferase: moaB (JL100_008700); molybdopterin adenylyltransferase: mog (JL100_015505).
5. Adenylated molybdopterin => Molybdoenzyme molybdenum cofactor. Adenylated molybdopterin + Molybdate <=> Molybdoenzyme molybdenum cofactor + AMP + H2O (R09735, EC 2.10.1.1). Catalysed by molybdopterin molybdotransferase: JL100_012350, JL100_015470, JL100_024090, JL100_027175, JL100_027185.

Tetrahydrofolate biosynthesis, GTP => THF (module M00126, partly present)
1. GTP => Formamidopyrimidine nucleoside triphosphate. Reaction R00428 (folE), as in step 1 of module M00988.
2. Formamidopyrimidine nucleoside triphosphate => 2,5-Diaminopyrimidine nucleoside triphosphate. Reaction R05046 (folE), as in step 2 of module M00988.
3. 2,5-Diaminopyrimidine nucleoside triphosphate => 2,5-Diamino-6-(5'-triphosphoryl-3',4'-trihydroxy-2'-oxopentyl)-amino-4-oxopyrimidine. Reaction R05048 (folE), as in step 3 of module M00988.
4. 2,5-Diamino-6-(5'-triphosphoryl-3',4'-trihydroxy-2'-oxopentyl)-amino-4-oxopyrimidine => 7,8-Dihydroneopterin 3'-triphosphate. Reaction R04639 (folE), as in step 4 of module M00988.
5. 7,8-Dihydroneopterin 3'-triphosphate => Dihydroneopterin phosphate. Reaction R04638. No gene is listed for this step.
6. Dihydroneopterin phosphate => 7,8-Dihydroneopterin. Reaction R04621. No gene is listed for this step.
Alternative to steps 5-6: 7,8-Dihydroneopterin 3'-triphosphate => 7,8-Dihydroneopterin. 7,8-Dihydroneopterin 3'-triphosphate + 3 H2O <=> 7,8-Dihydroneopterin + 3 Orthophosphate (R04620, EC 3.1.3.1). Catalysed by alkaline phosphatase D: JL100_018365, JL100_019305.
7. 7,8-Dihydroneopterin => 6-(Hydroxymethyl)-7,8-dihydropterin. 7,8-Dihydroneopterin <=> Glycolaldehyde + 6-(Hydroxymethyl)-7,8-dihydropterin (R03504, EC 4.1.2.25). Catalysed by 7,8-dihydroneopterin aldolase/epimerase/oxygenase: folB (JL100_008660).
8. 6-(Hydroxymethyl)-7,8-dihydropterin => 6-Hydroxymethyl-7,8-dihydropterin diphosphate. ATP + 6-(Hydroxymethyl)-7,8-dihydropterin <=> AMP + 6-Hydroxymethyl-7,8-dihydropterin diphosphate (R03503, EC 2.7.6.3). Catalysed by 2-amino-4-hydroxy-6-hydroxymethyldihydropteridine diphosphokinase: folK (JL100_011595).
9. From the product of step 7: 6-(Hydroxymethyl)-7,8-dihydropterin => Dihydropteroate. 6-(Hydroxymethyl)-7,8-dihydropterin + 4-Aminobenzoate <=> Dihydropteroate + H2O (R03066, EC 2.5.1.15). Catalysed by dihydropteroate synthase: folP (JL100_010815).
10. From the product of step 8: 6-Hydroxymethyl-7,8-dihydropterin diphosphate => Dihydropteroate. 6-Hydroxymethyl-7,8-dihydropterin diphosphate + 4-Aminobenzoate <=> Diphosphate + Dihydropteroate (R03067, EC 2.5.1.15). Catalysed by dihydropteroate synthase: folP.
11. Dihydropteroate => Dihydrofolate. ATP + Dihydropteroate + L-Glutamate <=> ADP + Orthophosphate + Dihydrofolate (R02237, EC 6.3.2.12, 6.3.2.17). Catalysed by dihydrofolate synthase / folylpolyglutamate synthase: JL100_004925.
12. Dihydrofolate <=> Tetrahydrofolate. Reaction R00936 or R00939. No gene is listed for this step.

Further reactions
GTP => 2,5-Diamino-6-(5-phospho-D-ribosylamino)pyrimidin-4(3H)-one. GTP + 4 H2O <=> Formate + 2,5-Diamino-6-(5-phospho-D-ribosylamino)pyrimidin-4(3H)-one + 2 Orthophosphate (R00425, EC 3.5.4.25). Catalysed by GTP cyclohydrolase II: ribA (JL100_028725); 3,4-dihydroxy 2-butanone 4-phosphate synthase / GTP cyclohydrolase II: ribB (JL100_025620).
7,8-Dihydroneopterin 3'-triphosphate => 6-Pyruvoyltetrahydropterin. 7,8-Dihydroneopterin 3'-triphosphate <=> 6-Pyruvoyltetrahydropterin + Triphosphate (R04286, EC 4.2.3.12). Catalysed by 6-pyruvoyltetrahydropterin/6-carboxytetrahydropterin synthase: JL100_001310.
7,8-Dihydroneopterin => 7,8-Dihydroxanthopterin. 7,8-Dihydroneopterin + Oxygen <=> 7,8-Dihydroxanthopterin + Formate + Glycolaldehyde (R11037, EC 1.13.11.81). Catalysed by 7,8-dihydroneopterin aldolase/epimerase/oxygenase: folB.
7,8-Dihydroneopterin <=> 7,8-Dihydromonapterin (R11073, EC 5.1.99.8). Catalysed by 7,8-dihydroneopterin aldolase/epimerase/oxygenase: folB.
Tetrahydrofolate <=> THF-L-glutamate. ATP + Tetrahydrofolate + L-Glutamate <=> ADP + Orthophosphate + THF-L-glutamate (R00942, EC 6.3.2.17). Catalysed by dihydrofolate synthase / folylpolyglutamate synthase: JL100_004925.
Tetrahydrobiopterin => 4a-Hydroxytetrahydrobiopterin. L-Phenylalanine + Tetrahydrobiopterin + Oxygen <=> L-Tyrosine + 4a-Hydroxytetrahydrobiopterin (R07211, EC 1.14.16.1). Catalysed by phenylalanine-4-hydroxylase: phhA (JL100_014190).
4a-Hydroxytetrahydrobiopterin => Dihydrobiopterin. 4a-Hydroxytetrahydrobiopterin <=> Dihydrobiopterin + H2O (R04734, EC 4.2.1.96). Catalysed by 4a-hydroxytetrahydrobiopterin dehydratase: JL100_029160.
Molybdoenzyme molybdenum cofactor => Guanylyl molybdenum cofactor. Molybdoenzyme molybdenum cofactor + GTP <=> Guanylyl molybdenum cofactor + Diphosphate (R11581, EC 2.7.7.77). Catalysed by molybdenum cofactor guanylyltransferase: mobA (JL100_025050).
Chorismate => 4-Amino-4-deoxychorismate. Chorismate + L-Glutamine <=> 4-Amino-4-deoxychorismate + L-Glutamate (R01716, EC 2.6.1.85). Catalysed by para-aminobenzoate synthetase component I: pabB (JL100_026595).
THF-polyglutamate <=> THF-polyglutamate. ATP + THF-polyglutamate(n) + L-Glutamate <=> ADP + Orthophosphate + THF-polyglutamate(n+1) (R04241, EC 6.3.2.17). Catalysed by dihydrofolate synthase / folylpolyglutamate synthase: JL100_004925.

Compounds on the reference map, across all species
GTP; Tetrahydrofolate; 5-Phospho-alpha-D-ribose 1-diphosphate; 4-Hydroxybenzoate; Chorismate; Glycolaldehyde; Dihydrobiopterin; Tetrahydrobiopterin; Dihydrofolate; Folate; 4-Aminobenzoate; Sepiapterin; Dihydropteroate; 5,6,7,8-Tetrahydromethanopterin; 6-(Hydroxymethyl)-7,8-dihydropterin; 2,5-Diamino-6-(5-phospho-D-ribosylamino)pyrimidin-4(3H)-one; Pyrimidodiazepine; 7,8-Dihydrobiopterin; THF-polyglutamate; 6-Pyruvoyltetrahydropterin; 6-Lactoyl-5,6,7,8-tetrahydropterin; 6-Hydroxymethyl-7,8-dihydropterin diphosphate; 7,8-Dihydroneopterin; 7,8-Dihydroneopterin 3'-triphosphate; Formamidopyrimidine nucleoside triphosphate; 2,5-Diaminopyrimidine nucleoside triphosphate; Molybdopterin; Dihydroneopterin phosphate; Neopterin; 7,8-Dihydromethanopterin; 2,5-Diamino-6-(5'-triphosphoryl-3',4'-trihydroxy-2'-oxopentyl)-amino-4-oxopyrimidine; Biopterin; THF-L-glutamate; 4-Amino-4-deoxychorismate; 4a-Hydroxytetrahydrobiopterin; 7-Cyano-7-carbaguanine; 7-Aminomethyl-7-carbaguanine; Molybdoenzyme molybdenum cofactor; Precursor Z; Tetrahydrosarcinapterin; Adenylated molybdopterin; Guanylyl molybdenum cofactor; 6-Carboxy-5,6,7,8-tetrahydropterin; 7-Carboxy-7-carbaguanine; L-threo-Tetrahydrobiopterin; 4-(beta-D-Ribofuranosyl)aniline 5'-phosphate; N-[(7,8-Dihydropterin-6-yl)methyl]-4-(beta-D-ribofuranosyl)aniline 5'-phosphate; 7,8-Dihydroneopterin 2'-phosphate; 7,8-Dihydroneopterin 2',3'-cyclic phosphate; 5,6,7,8-Tetrahydromonapterin; 7,8-Dihydromonapterin; 7,8-Dihydroxanthopterin; 7,8-Dihydromonapterin 3'-triphosphate; 4-(beta-D-Ribofuranosyl)phenol 5'-phosphate; (8S)-3',8-Cyclo-7,8-dihydroguanosine 5'-triphosphate; Cytidylyl molybdenum cofactor; Thio-molybdenum cofactor; 6-(1'-Hydroxy-2'-oxopropyl)-tetrahydropterin

Modules complete in this genome
Molybdenum cofactor biosynthesis, GTP => molybdenum cofactor (M00880)
PreQ1 biosynthesis, GTP => 7-Aminomethyl-7-deazaguanine (M00988)

Related pathways
Purine metabolism; Benzoate degradation; Phenylalanine, tyrosine and tryptophan biosynthesis; One carbon pool by folate; Methane metabolism
